Organism: Maribacter aquivivus. Proteins placed by automatic annotation (unreviewed entries).

Sub-pathway: (R)-pantoate from 3-methyl-2-oxobutanoate
Step 1 of 2: 3-methyl-2-oxobutanoate hydroxymethyltransferase (EC 2.1.2.11). Genes: panB (SAMN04488007_2532, A0A1M6QYK1)
  (6R)-5,10-methylene-5,6,7,8-tetrahydrofolate + 3-methyl-2-oxobutanoate + H2O = 2-dehydropantoate + (6S)-5,6,7,8-tetrahydrofolate [RHEA:11824]

Sub-pathway: beta-alanine from L-aspartate
Step 1 of 1: aspartate 1-decarboxylase (EC 4.1.1.11). Genes: panD (SAMN04488007_0492, A0A1M6JPP8)
  L-aspartate + H(+) = beta-alanine + CO2 [RHEA:19497]

Sub-pathway: (R)-pantothenate from (R)-pantoate and beta-alanine
Step 1 of 1: pantoate--beta-alanine ligase (AMP-forming) (EC 6.3.2.1). Genes: panC (SAMN04488007_0491, A0A1M6JPZ2)
  (R)-pantoate + beta-alanine + ATP = (R)-pantothenate + AMP + diphosphate + H(+) [RHEA:10912]

Pathway: (R)-pantothenate biosynthesis (cofactor biosynthesis) in Maribacter aquivivus.
